Phytohormone action > strigolactone
Spirodela polyrhiza, MapMan bin assignment (MapMan store resource 545)

Identifier: 11.9
Parent bin: Phytohormone action
Child terms with annotated genes: Phytohormone action > strigolactone > biosynthesis (8); Phytohormone action > strigolactone > perception and signal transduction (11)

Phytohormone action > strigolactone > biosynthesis (8):
spipo21g0036800 spipo21g0037000 spipo3g0039500 spipo1g0083900 spipo8g0037700 spipo21g0037200 spipo0g0070100 spipo14g0012400

Phytohormone action > strigolactone > perception and signal transduction (11):
- spipo12g0052200
- spipo12g0059700
- spipo16g0000600
- spipo23g0035200
- spipo2g0098600
- spipo5g0003000
- spipo5g0008300
- spipo5g0076800
- spipo6g0065600
- spipo8g0032400
- spipo8g0053800
